Glycolate biosynthesis in Notoacmeibacter ruber

Class: Organic acid metabolism. Proteins placed by automatic annotation (unreviewed entries).

Sub-pathway: glycolate from 2-phosphoglycolate
Step 1 of 1: phosphoglycolate phosphatase (EC 3.1.3.18). Genes: D8780_07600 (A0A3L7JEU4)
  2-phosphoglycolate + H2O = glycolate + phosphate [RHEA:14369]
